Bradi5g08980 targets
Brachypodium distachyon, PlantRegMap

Method: promoter scan with the factor's binding motif, no further support

Genes with the motif in their promoter (167):
Bradi1g01130, Bradi1g01683, Bradi1g01807, Bradi1g05296, Bradi1g08521, Bradi1g09400, Bradi1g11810, Bradi1g11837, Bradi1g13330, Bradi1g14830, Bradi1g15390, Bradi1g20805, Bradi1g20920, Bradi1g20980, Bradi1g22221, Bradi1g23171, Bradi1g23740, Bradi1g28390, Bradi1g29870, Bradi1g30323, Bradi1g30355, Bradi1g38080, Bradi1g40262, Bradi1g41830, Bradi1g42940,
Bradi1g42943, Bradi1g43876, Bradi1g44565, Bradi1g45330, Bradi1g45945, Bradi1g48440, Bradi1g49010, Bradi1g49795, Bradi1g55240, Bradi1g57580, Bradi1g60104, Bradi1g62370, Bradi1g68102, Bradi1g68705, Bradi1g70460, Bradi1g72700, Bradi1g76450, Bradi1g76640, Bradi1g78470, Bradi2g01060, Bradi2g03448, Bradi2g05060, Bradi2g06666, Bradi2g07700, Bradi2g08225,
Bradi2g09550, Bradi2g09830, Bradi2g10861, Bradi2g11145, Bradi2g12405, Bradi2g15780, Bradi2g18600, Bradi2g19080, Bradi2g19930, Bradi2g20370, Bradi2g20630, Bradi2g21750, Bradi2g22840, Bradi2g27657, Bradi2g27847, Bradi2g29010, Bradi2g34167, Bradi2g35635, Bradi2g36016, Bradi2g39760, Bradi2g40000, Bradi2g40530, Bradi2g43050, Bradi2g44950, Bradi2g46050,
Bradi2g47160, Bradi2g50961, Bradi2g51140, Bradi2g51280, Bradi2g53040, Bradi2g53310, Bradi2g56690, Bradi2g59200, Bradi2g60180, Bradi2g60281, Bradi2g61130, Bradi2g62341, Bradi3g00210, Bradi3g00910, Bradi3g02210, Bradi3g02397, Bradi3g02427, Bradi3g04525, Bradi3g05410, Bradi3g05600, Bradi3g05703, Bradi3g07630, Bradi3g08110, Bradi3g09414, Bradi3g11005,
Bradi3g13780, Bradi3g15140, Bradi3g20510, Bradi3g28507, Bradi3g29440, Bradi3g29750, Bradi3g33431, Bradi3g34961, Bradi3g37840, Bradi3g38400, Bradi3g39260, Bradi3g39457, Bradi3g41280, Bradi3g41360, Bradi3g41415, Bradi3g41840, Bradi3g41850, Bradi3g42150, Bradi3g43250, Bradi3g43510, Bradi3g44143, Bradi3g45920, Bradi3g46610, Bradi3g47652, Bradi3g52180,
Bradi3g54460, Bradi3g56897, Bradi3g57580, Bradi3g57590, Bradi3g57950, Bradi3g58710, Bradi4g03680, Bradi4g07160, Bradi4g09380, Bradi4g09910, Bradi4g10343, Bradi4g11010, Bradi4g12039, Bradi4g16815, Bradi4g20868, Bradi4g21160, Bradi4g21997, Bradi4g22120, Bradi4g22810, Bradi4g23695, Bradi4g26050, Bradi4g26056, Bradi4g26605, Bradi4g33970, Bradi4g34481,
Bradi4g37580, Bradi4g37590, Bradi4g38400, Bradi4g40090, Bradi4g43257, Bradi4g44844, Bradi5g00690, Bradi5g01120, Bradi5g02460, Bradi5g03659, Bradi5g09783, Bradi5g13467, Bradi5g16000, Bradi5g19120, Bradi5g24227, Bradi5g24570, Bradi5g25050
